Glycerol degradation via glycerol kinase pathway in Silicimonas algicola

Class: Polyol metabolism. Proteins placed by automatic annotation (unreviewed entries).

Sub-pathway: sn-glycerol 3-phosphate from glycerol
Step 1 of 1: glycerol kinase (EC 2.7.1.30). Genes: glpK (C8D95_10193, A0A316GTB2)
  glycerol + ATP = sn-glycerol 3-phosphate + ADP + H(+) [RHEA:21644]
